A KEGG organism pathway
Organism: Micromonospora cathayae (Prokaryotes > Bacteria > Actinomycetota > Micromonospora)
Derived from the reference map by orthology, which does not show that the pathway is active here.
Only part of this genome's gene assignments is listed here.

Reactions:
* D-Glucuronolactone <=> D-Glucarate. D-Glucuronolactone + NAD+ + 2 H2O <=> D-Glucarate + NADH + H+ (R02957, EC 1.2.1.3). Catalysed by aldehyde dehydrogenase (NAD+): PVK37_10540.
* 2,5-Dioxopentanoate <=> 2-Oxoglutarate. 2,5-Dioxopentanoate + NADP+ + H2O <=> 2-Oxoglutarate + NADPH + H+ (R00264, EC 1.2.1.3). Catalysed by aldehyde dehydrogenase (NAD+): PVK37_10540.

This pathway is Ascorbate and aldarate metabolism - Micromonospora cathayae.
KEGG pathway mcay00053
Class: Metabolism > Carbohydrate metabolism
